Carbohydrates and related molecules in Bacillus lentus NBRC 16444
Subsystem of EMBL GEMs Bacillus lentus NBRC 16444, a genome-scale metabolic model of Bacillus lentus NBRC 16444. It holds 13 reactions and 14 genes.
The model file names no subsystems; reactions are grouped by the subsystem or pathway that their identifiers have in BiGG, VMH, KEGG or MetaCyc, so a group may be only a fragment of its pathway.

- H2O + NAD+ + Propanal → 2 H+ + NADH + Propionate (n-C3:0) in the cytosol. Aldehyde dehydrogenase  propanal  NAD, encoded by WP_066136815.1 or WP_066138205.1.
- H2O + NAD+ + Aminoacetaldehyde → Glycine + H+ + NADH in the cytosol. Aldehyde dehydrogenase  aminoacetaldehyde  NAD, encoded by WP_066136815.1 or WP_066138205.1.
- H2O + NAD+ + Hexanal → 2 H+ + Hexanoate (n-C6:0) + NADH in the cytosol. Aldehyde dehydrogenase  hexanal  NAD (EC 1.2.1.3, 1.2.1.36, 1.2.1.48), encoded by WP_066136815.1 or WP_066138205.1.
- L-Arabinose + H+ + NADPH ⇌ NADP+ + L Arabinitol in the cytosol. Arabinose reductase (EC 1.1.1.2, 1.1.1.21), encoded by WP_066137045.1 or WP_066145580.1.
- H2O + Cellobiose → 2 D-Glucose in the extracellular space. Beta glucosidase  cellobiose (EC 3.2.1.21, 3.2.1.74), encoded by WP_066142652.1.
- H2O + Alpha Methyl D glucoside → D-Glucose + Methanol in the extracellular space. Beta glucosidase  methyl alpha D glucoside (EC 3.2.1.21), encoded by WP_066142652.1.
- H2O + Beta Methylglucoside → D-Glucose + Methanol in the extracellular space. Beta glucosidase (EC 3.2.1.21), encoded by WP_066142652.1.
- 2 Glyoxylate + H+ → CO2 + 2 Hydroxy 3 oxopropanoate in the cytosol. Glyoxalate carboligase (EC 4.1.1.47), no gene assigned.
- (R)-Glycerate + NAD+ ⇌ H+ + NADH + 2 Hydroxy 3 oxopropanoate in the cytosol. 2 hydroxy 3 oxopropionate reductase  NAD (EC 1.1.1, 1.1.1.60), encoded by WP_066140164.1.
- ATP + D Gluconate → 6-Phospho-D-gluconate + ADP + H+ in the cytosol. Gluconokinase (EC 2.7.1.12), encoded by WP_066139163.1.
- 3 H2O + Alpha L Arabinan → 3 L-Arabinose in the extracellular space. Alpha N arabinofuranosidase, encoded by WP_066141282.1 or WP_066141288.1.
- H2O + Salicin 6-phosphate → D-Glucose 6-phosphate + 2 Hydroxymethyl phenol in the cytosol. Salicin 6 phosphate glucohydrolase (EC 3.2.1.86), encoded by WP_066143590.1 or WP_066144788.1.
- FADH2 [cytosol] + 2 H+ [extracellular space] + Menaquinone 7 [cytosol] → FAD [cytosol] + 2 H+ [cytosol] + Menaquinol 7 [cytosol]. Succinate dehydrogenase, encoded by WP_066137023.1 and WP_066137025.1 and WP_066137027.1.

Genes: WP_066136815.1, WP_066138205.1, WP_066137045.1, WP_066145580.1, WP_066142652.1, WP_066139163.1, WP_066140164.1, WP_066141282.1, WP_066141288.1, WP_066143590.1, WP_066144788.1, WP_066137023.1, WP_066137025.1, WP_066137027.1